alpha-Linolenic acid metabolism in unclassified Erysipelotrichaceae (metagenomic species pangenome msp_0500)
Subsystem of Gut microbiome atlas model msp_0500, a genome-scale metabolic model of unclassified Erysipelotrichaceae (metagenomic species pangenome msp_0500). It holds 3 reactions.
The model file names no subsystems; reactions are grouped by the subsystem or pathway that their identifiers have in BiGG, VMH, KEGG or MetaCyc, so a group may be only a fragment of its pathway.

1. rxn07679, EC 4.2.1.17, 4.2.1.74
   H2O + trans-2-Enoyl-OPC8-CoA -> 3-Hydroxy-OPC8-CoA  (cytosol)

2. rxn07683, EC 4.2.1.17, 4.2.1.74
   H2O + trans-2-Enoyl-OPC6-CoA -> 3-Hydroxy-OPC6-CoA  (cytosol)

3. rxn07687, EC 4.2.1.17, 4.2.1.74
   H2O + trans-2-Enoyl-OPC4-CoA -> 3-Hydroxy-OPC4-CoA  (cytosol)